L-homocysteine biosynthesis in Ophiocordyceps camponoti-rufipedis

Class: Amino-acid biosynthesis. Proteins placed by automatic annotation (unreviewed entries).

Sub-pathway: L-homocysteine from S-adenosyl-L-homocysteine
Step 1 of 1: adenosylhomocysteinase (EC 3.13.2.1). Genes: CDD80_3481 (A0A2C5ZKG2)
  S-adenosyl-L-homocysteine + H2O = L-homocysteine + adenosine [RHEA:21708]
